A KEGG organism pathway
Organism: Streptomyces phytohabitans (Prokaryotes > Bacteria > Actinomycetota > Streptomyces)
Projected from a reference pathway through KEGG orthologs, so not all of it need apply to this organism.
Only part of this genome's gene assignments is listed here.

Reactions
- dTDP-glucose => dTDP-4-oxo-6-deoxy-D-glucose. dTDP-glucose <=> dTDP-4-oxo-6-deoxy-D-glucose + H2O (R06513, EC 4.2.1.46). Catalysed by dTDP-glucose 4,6-dehydratase: rfbB (ABXR15_08670).
- D-Glucose 6-phosphate <=> 1D-myo-Inositol 3-phosphate (R07324, EC 5.5.1.4). Catalysed by myo-inositol-1-phosphate synthase: ABXR15_01460, ABXR15_02825.
- D-Glucose => D-Glucose 6-phosphate. ATP + D-Glucose <=> ADP + D-Glucose 6-phosphate (R00299, EC 2.7.1.2). Catalysed by glucokinase: ABXR15_00565.

Name of this pathway: Streptomycin biosynthesis - Streptomyces phytohabitans
KEGG pathway spih00521
Class: Metabolism > Biosynthesis of other secondary metabolites

Streptomycin is an aminocyclitol-aminoglycoside antibiotic produced by Streptomyces griseus. Streptomycin consists of aminocyclitol (streptidine), 6-deoxyhexose (streptose), and N-methyl-L-glucosamine moieties, which are formed by independent biosynthetic pathways. All of the moieties are derived from D-glucose. The streptidine moiety is synthesized via myo-inositol, which is then oxidized at C-1 and transaminated to give scyllo-inosamine. After phosphorylation, the compound is transamidinated by arginine. The same procedure is repeated at the C-3 position. The streptose moiety is made from D-glucose via a dTDP-glucose pathway. The exact biosynthetic route for the N-methyl-L-glucosamine moiety is unknown, though the biosynthetic gene cluster have been proposed.
